Urea cycle in Aneurinibacillus migulanus

Class: Nitrogen metabolism. Proteins placed by automatic annotation (unreviewed entries).

Sub-pathway: L-ornithine and urea from L-arginine
Step 1 of 1: arginase (EC 3.5.3.1). Genes: AF333_28595 (A0A0D1W6H9), AF333_19000 (A0A0D1XYY7)
  L-arginine + H2O = urea + L-ornithine [RHEA:20569]
